Target: Ppef2
Organism: Mus musculus (translated from human by orthology)
Evidence: text mining, prediction, high-throughput screens or automatic expansion of pathway diagrams; not curated as such by hand
Identifier: O35385
Protein name: Serine/threonine-protein phosphatase with EF-hands 2

Text-mined or predicted regulation:
- Transcription factors without a cited paper, each regulates transcription of Ppef2: Cebpa, Ctcf, E2f1, Egr1, Fos, Foxa1, Gata3, Hnf4a, Prdm14, Stat1, Tal1, Tfap2c, Tp53, Znf263 [PAZAR, DoRothEA confidence D]